A KEGG organism pathway
Organism: Sphingomonas sinipercae (Prokaryotes > Bacteria > Alphaproteobacteria > Sphingomonas)
Genes are placed on KEGG's reference pathway by orthology. The organism may not use every step.

## Reactions
Pyruvate => (S)-2-Acetolactate. (S)-2-Acetolactate + CO2 <=> 2 Pyruvate (R00226, EC 2.2.1.6). Catalysed by acetolactate synthase I/II/III large subunit: G7078_09330.
Itaconate <=> Itaconyl-CoA. ATP + Itaconate + CoA <=> ADP + Orthophosphate + Itaconyl-CoA (R02404, EC 6.2.1.5). Catalysed by succinyl-CoA synthetase alpha subunit: sucD (G7078_09780); succinyl-CoA synthetase beta subunit: sucC (G7078_02025).

This pathway is C5-Branched dibasic acid metabolism - Sphingomonas sinipercae.
KEGG pathway ssin00660
Class: Metabolism > Carbohydrate metabolism
